Phosphatidylinositol 4-phosphate 3-kinase C2 domain-containing subunit gamma (Pik3c2g, UniProt O70168)

Organism: Mus musculus
EC: 2.7.1.154

Function:
Generates phosphatidylinositol 3-phosphate (PtdIns3P) and phosphatidylinositol 3,4-bisphosphate (PtdIns(3,4)P2) that act as second messengers. May play a role in SDF1A-stimulated chemotaxis.

Regulation:
Gαi activates (+) Phosphatidylinositol 4-phosphate 3-kinase C2 domain-containing subunit gamma
Phosphatidylinositol 4-phosphate 3-kinase C2 domain-containing subunit gamma activates (+) FAK, PYK2, CRK, PAXILLIN
GNB1, GNGT1 activates (+) Phosphatidylinositol 4-phosphate 3-kinase C2 domain-containing subunit gamma